Organism: Stenotrophomonas maltophilia K279a, genome GCF_000072485.1 (Gammaproteobacteria); 9 of 12 orthologous groups of one pathway present.

- CpaA, Flp/Tad pilus assembly peptidase CpaA/TadV (COG4960): SMLT_RS13635 (WP_005409992.1, 181 aa)
- CpaB, Flp/Tad pilus assembly protein CpaB/RcpC (COG3745): SMLT_RS13645 (WP_012480547.1, 345 aa)
- CpaC, Flp/Tad pilus assembly secretin CpaC/RcpA (COG4964): SMLT_RS13650 (WP_005413741.1, 451 aa)
- CpaE, Flp/Tad pilus assembly ATPase CpaE/TadZ, contains N-terminal REC/TadZ_N domain (COG4963): SMLT_RS13655 (WP_232503855.1, 403 aa)
- CpaF, Flp/Tad pilus assembly ATPase CpaF/TadA (COG4962): SMLT_RS06245 (WP_012479464.1, 346 aa), SMLT_RS13660 (WP_005413742.1, 449 aa)
- Flp, Flp/Tad pilus pilin protein Flp (COG3847): SMLT_RS13630 (WP_012480544.1, 68 aa)
- TadB, Flp/Tad pilus assembly platform protein TadB (COG4965): SMLT_RS13665 (WP_044570423.1, 318 aa)
- TadC, Flp/Tad pilus assembly platform protein TadC (COG2064): SMLT_RS13670 (WP_012480550.1, 311 aa)
- TadD, Flp/Tad pilus assembly pilotin TadD, contains TPR repeats (COG5010): SMLT_RS13675 (WP_012480551.1, 296 aa)
Not found in this genome: RcpB (COG6008), TadE (COG4961), TadF (COG6007)

Pathway or system: Flp/Tad pili.
